Pathway: Fructose and mannose metabolism - Tepidimonas taiwanensis
KEGG pathway ttw00051
Organism: Tepidimonas taiwanensis (Prokaryotes > Bacteria > Betaproteobacteria > Tepidimonas)
Derived from the reference map by orthology, which does not show that the pathway is active here.
Class: Metabolism > Carbohydrate metabolism

[Reactions]
D-Mannose 6-phosphate <=> D-Mannose 1-phosphate (R01818, EC 5.4.2.8). Catalysed by phosphomannomutase / phosphoglucomutase: LCC91_07100.
D-Fructose => D-Fructose 6-phosphate. ATP + D-Fructose <=> ADP + D-Fructose 6-phosphate (R00760, EC 2.7.1.4). Catalysed by fructokinase: LCC91_12845.
D-Fructose 6-phosphate => D-Fructose 1,6-bisphosphate. ATP + D-Fructose 6-phosphate <=> ADP + D-Fructose 1,6-bisphosphate (R00756, EC 2.7.1.11). Catalysed by ATP-dependent phosphofructokinase / diphosphate-dependent phosphofructokinase: LCC91_11635.
D-Fructose 1,6-bisphosphate => D-Fructose 6-phosphate. D-Fructose 1,6-bisphosphate + H2O <=> D-Fructose 6-phosphate + Orthophosphate (R00762, EC 3.1.3.11). Catalysed by fructose-1,6-bisphosphatase I / sedoheptulose-1,7-bisphosphatase: LCC91_02610; fructose-1,6-bisphosphatase I: LCC91_06695.
D-Fructose 6-phosphate <=> D-Fructose 1,6-bisphosphate. Diphosphate + D-Fructose 6-phosphate <=> Orthophosphate + D-Fructose 1,6-bisphosphate (R00764, EC 2.7.1.90). Catalysed by ATP-dependent phosphofructokinase / diphosphate-dependent phosphofructokinase: LCC91_11635.
D-Fructose 1,6-bisphosphate <=> D-Glyceraldehyde 3-phosphate. D-Fructose 1,6-bisphosphate <=> Glycerone phosphate + D-Glyceraldehyde 3-phosphate (R01068, EC 4.1.2.13). Catalysed by fructose-bisphosphate aldolase, class II: fba (LCC91_02640), fba (LCC91_12070).
D-Glyceraldehyde 3-phosphate <=> Glycerone phosphate (R01015, EC 5.3.1.1). Catalysed by triosephosphate isomerase (TIM): tpiA (LCC91_06525).
D-Fructose 1-phosphate <=> Glycerone phosphate + D-Glyceraldehyde (R02568, EC 4.1.2.13). Catalysed by fructose-bisphosphate aldolase, class II: fba.
D-Mannose => D-Mannose 6-phosphate. Protein N(pi)-phospho-L-histidine + D-Mannose <=> Protein histidine + D-Mannose 6-phosphate (R02630, EC 2.7.1.191). Catalysed by mannose PTS system EIIA component: LCC91_13665.
2,4-Diketo-3-deoxy-L-fuconate => (S)-Lactate. 2,4-Diketo-3-deoxy-L-fuconate + H2O <=> (S)-Lactate + Pyruvate (R10691, EC 3.7.1.26). Catalysed by 2,4-didehydro-3-deoxy-L-rhamnonate hydrolase: LCC91_02885.
